Pathway: Starch and sucrose metabolism - Stutzerimonas stutzeri CCUG 29243
KEGG pathway psc00500
Organism: Stutzerimonas stutzeri CCUG 29243 (Prokaryotes > Bacteria > other Gammaproteobacteria > Stutzerimonas)
The steps and any description are KEGG's general ones. This genome's genes are matched to them by orthology.
Class: Metabolism > Carbohydrate metabolism

Glycogen degradation, glycogen => glucose-6P (module M00855, complete in this genome):
1. Starch => D-Glucose 1-phosphate. Starch + Orthophosphate <=> Amylose + D-Glucose 1-phosphate (R02111, EC 2.4.1.1). Catalysed by glycogen phosphorylase: A458_11190, A458_19805; 4-alpha-glucanotransferase: A458_10055; pullulanase: A458_15510.
2. D-Glucose 1-phosphate <=> D-Glucose 6-phosphate (R08639, EC 5.4.2.2). Catalysed by phosphoglucomutase: A458_00245; phosphomannomutase / phosphoglucomutase: A458_19045.

Trehalose biosynthesis, D-glucose-1P => trehalose (module M00565, partly present):
1. D-Glucose 1-phosphate => ADP-glucose. Reaction R00948. No gene is listed for this step.
2. ADP-glucose => Amylose. ADP-glucose + Amylose <=> ADP + Amylose (R02421, EC 2.4.1.21). Catalysed by starch synthase: glgA (A458_10065).
3. Amylose <=> Starch (R02110, EC 2.4.1.18). Catalysed by 1,4-alpha-glucan branching enzyme: A458_09990.
4. Starch => Maltodextrin. Starch + n H2O <=> (n+1) Maltodextrin (R11261, EC 3.2.1.68). Catalysed by isoamylase: A458_10040.
5. Maltodextrin <=> 1-alpha-D-[(1->4)-alpha-D-Glucosyl](n-1)-alpha-D-glucopyranoside (R01824, EC 5.4.99.15). Catalysed by (1->4)-alpha-D-glucan 1-alpha-D-glucosylmutase: A458_10050.
6. 1-alpha-D-[(1->4)-alpha-D-Glucosyl](n-1)-alpha-D-glucopyranoside => alpha,alpha-Trehalose. 1-alpha-D-[(1->4)-alpha-D-Glucosyl](n-1)-alpha-D-glucopyranoside + H2O <=> alpha,alpha-Trehalose + Maltodextrin (R11256, EC 3.2.1.141). Catalysed by maltooligosyltrehalose trehalohydrolase: A458_10060.

Further reactions:
D-Glucose 1-phosphate => UDP-glucose. UTP + D-Glucose 1-phosphate <=> Diphosphate + UDP-glucose (R00289, EC 2.7.7.9). Catalysed by UTP--glucose-1-phosphate uridylyltransferase: A458_10190.
D-Glucose => D-Glucose 6-phosphate. ATP + D-Glucose <=> ADP + D-Glucose 6-phosphate (R00299, EC 2.7.1.2). Catalysed by glucokinase: glk (A458_12995), glk (A458_14100).
alpha,alpha-Trehalose => D-Glucose. alpha,alpha-Trehalose + H2O <=> 2 D-Glucose (R00010, EC 3.2.1.28). Catalysed by alpha,alpha-trehalase: A458_01855.
D-Glucose 6-phosphate <=> D-Fructose 6-phosphate (R00771, EC 5.3.1.9). Catalysed by glucose-6-phosphate isomerase: pgi (A458_04190).
UDP-glucose + D-Glucose 6-phosphate => alpha,alpha'-Trehalose 6-phosphate. UDP-glucose + alpha-D-Glucose 6-phosphate <=> UDP + alpha,alpha'-Trehalose 6-phosphate (R02737, EC 2.4.1.15). Catalysed by trehalose 6-phosphate synthase: A458_04490.
alpha,alpha'-Trehalose 6-phosphate => alpha,alpha-Trehalose. alpha,alpha'-Trehalose 6-phosphate + H2O <=> alpha,alpha-Trehalose + Orthophosphate (R02778, EC 3.1.3.12). Catalysed by trehalose 6-phosphate phosphatase: A458_04485.
alpha-Maltose 1-phosphate => Amylose. alpha-Maltose 1-phosphate + Amylose(n) <=> Orthophosphate + Amylose(n+2) (R09994, EC 2.4.99.16). Catalysed by starch synthase (maltosyl-transferring): A458_09980.
Cellobiose => D-Glucose. Cellobiose + H2O <=> 2 D-Glucose (R00306, EC 3.2.1.21). Catalysed by beta-glucosidase: A458_14310.
Cellulose => Cellodextrin. Cellulose + H2O <=> Cellulose + Cellodextrin (R11307, EC 3.2.1.4). Catalysed by endoglucanase: A458_07745, A458_13245.
Cellodextrin => Cellobiose + D-Glucose. Cellodextrin + (n-2) H2O <=> (n-2) D-Glucose + Cellobiose (R02887, EC 3.2.1.21). Catalysed by beta-glucosidase: A458_14310.
Cellodextrin <=> Cellobiose (R11308, EC 3.2.1.4). Catalysed by endoglucanase: A458_07745, A458_13245.
Starch <=> Dextrin + Maltose (R02112, EC 3.2.1.1). Catalysed by alpha-amylase: malS (A458_03880); maltose alpha-D-glucosyltransferase / alpha-amylase: A458_09985, A458_18945.
Maltose => D-Glucose. Maltose + H2O <=> 2 D-Glucose (R00028, EC 3.2.1.20). Catalysed by alpha-glucosidase: A458_03915, A458_18940.
Maltose <=> alpha,alpha-Trehalose (R01557, EC 5.4.99.16). Catalysed by maltose alpha-D-glucosyltransferase / alpha-amylase: A458_09985, A458_18945.
Maltose => D-Glucose + Amylose. Amylose + n D-Glucose <=> n Maltose (R05196, EC 2.4.1.25). Catalysed by 4-alpha-glucanotransferase: A458_10055.
Maltodextrin => Maltose. Maltodextrin + H2O <=> Maltose (R11262, EC 3.2.1.1). Catalysed by alpha-amylase: malS; maltose alpha-D-glucosyltransferase / alpha-amylase: A458_09985, A458_18945.
Sucrose => D-Glucose + D-Fructose. Sucrose + H2O <=> D-Fructose + D-Glucose (R00801, EC 3.2.1.20). Catalysed by alpha-glucosidase: A458_03915, A458_18940.
D-Fructose => D-Fructose 6-phosphate. ATP + D-Fructose <=> ADP + D-Fructose 6-phosphate (R00760, EC 2.7.1.4). Catalysed by fructokinase: A458_09850.
UDP-glucose => Cellulose. UDP-glucose + Cellulose <=> UDP + Cellulose (R02889, EC 2.4.1.12). Catalysed by cellulose synthase (UDP-forming): bcsA (A458_20030).
beta-D-Glucoside => D-Glucose. beta-D-Glucoside + H2O <=> D-Glucose + ROH (R03527, EC 3.2.1.21). Catalysed by beta-glucosidase: A458_14310.

Compounds on the reference map, across all species:
UDP-glucose; D-Glucose; D-Fructose 6-phosphate; Sucrose; D-Glucose 6-phosphate; D-Fructose; D-Glucose 1-phosphate; Cellobiose; Maltose; Isomaltose; Starch; Dextran; GDP-glucose; ADP-glucose; CDP-glucose; beta-D-Glucose 1-phosphate; alpha,alpha'-Trehalose 6-phosphate; Amylose; Dextrin; Cellulose; beta-D-Glucoside; 1,3-beta-D-Glucan; Cyclomaltodextrin; alpha,alpha-Trehalose; alpha-D-Glucose 1,6-bisphosphate; Levanbiose; Cellodextrin; Maltodextrin; Sucrose 6'-phosphate; Maltose 6'-phosphate; (2,1-beta-D-Fructosyl)n; 6-Phospho-beta-D-glucosyl-(1,4)-D-glucose; 3-Ketosucrose; Levan; 1-alpha-D-[(1->4)-alpha-D-Glucosyl](n-1)-alpha-D-glucopyranoside; Sucrose 6-phosphate; alpha-Maltose 1-phosphate

Modules complete in this genome:
Glycogen degradation, glycogen => glucose-6P (M00855)

Related pathways:
Glycolysis / Gluconeogenesis; Amino sugar and nucleotide sugar metabolism
